Folate Metabolism in Acinetobacter towneri DSM 14962 CIP 107472
Subsystem of EMBL GEMs Acinetobacter towneri DSM 14962 CIP 107472, a genome-scale metabolic model of Acinetobacter towneri DSM 14962 CIP 107472. It holds 10 reactions and 8 genes.
The model file names no subsystems; reactions are grouped by the subsystem or pathway that their identifiers have in BiGG, VMH, KEGG or MetaCyc, so a group may be only a fragment of its pathway.

- 7,8-Dihydrofolate + NADP+ <-> NADPH + Folate in the cytosol. Dihydrofolate reductase, encoded by J4G44_RS00725 [WP_004974792_1].
- Glycolaldehyde + H2O + NAD+ -> Glycolate + 2 H+ + NADH in the cytosol. Glycolaldehyde dehydrogenase (EC 1.2.1.21), encoded by WP_004976756.1.
- ATP + 2 Amino 4 hydroxy 6 hydroxymethyl 7 8 dihydropteridine -> AMP + H+ + 2 Amino 4 hydroxy 6 hydroxymethyl 7 8 dihydropteridine diphosphate in the cytosol. 2-amino-4-hydroxy-6-hydroxymethyldihydropteridine diphosphokinase, no gene assigned.
- 4-Aminobenzoate + 2 Amino 4 hydroxy 6 hydroxymethyl 7 8 dihydropteridine diphosphate -> Dihydropteroate + Diphosphate in the cytosol. Dihydropteroate synthase (EC 2.5.1.15), encoded by WP_004972153.1.
- 5,10-Methylenetetrahydrofolate + NADP+ <-> 5,10-Methenyltetrahydrofolate + NADPH in the cytosol. Methylenetetrahydrofolate dehydrogenase (NADP) (EC 1.5.1.5), encoded by folD [WP_004972142_1].
- H2O + 5,10-Methenyltetrahydrofolate <-> 10-Formyltetrahydrofolate + H+ in the cytosol. Methenyltetrahydrofolate cyclohydrolase (EC 3.5.4.9), encoded by folD [WP_004972142_1].
- 10-Formyltetrahydrofolate + H2O -> Formate + H+ + 5,6,7,8-Tetrahydrofolate in the cytosol. Formyltetrahydrofolate deformylase (EC 3.5.1.10), encoded by purU [WP_004976151_1].
- H2O + 5,10-Methenyltetrahydrofolate -> 5-Formyltetrahydrofolate + H+ in the cytosol. Tetrahydrofolate aminomethyltransferase (EC 2.1.2.10), encoded by WP_004972918.1.
- 5-Formyltetrahydrofolate + H+ -> H2O + 5,10-Methenyltetrahydrofolate in the cytosol. Aminomethyltransferase (EC 2.1.2.10), encoded by WP_004970699.1.
- 2 H+ + 5,10-Methylenetetrahydrofolate + NADPH -> 5-Methyltetrahydrofolate + NADP+ in the cytosol. 5 10 methylenetetrahydrofolatereductase  NADPH (EC 1.5.1.20), encoded by metF [WP_004972760_1].